# Predicted complex KIF21B-PMF1
Organism: Homo sapiens
Complex Portal accession: CPX-15994

Components:
1. KIF21B (Kinesin-like protein KIF21B, UniProt O75037)
2. PMF1 (Polyamine-modulated factor 1, UniProt Q6P1K2)

hu.MAP: huMAP3_05443.1
Evidence: machine learning method evidence used in automatic assertion (ECO:0008004)